Dolosigranulum pigrum KPL3911

Carbohydrate-active enzymes of this genome, by CAZy family (locus or protein name [GenBank protein]).
Taxonomy ID: 29394
Lineage: cellular organisms; Bacteria; Bacillati; Bacillota; Bacilli; Lactobacillales; Carnobacteriaceae; Dolosigranulum
Glycoside Hydrolases (GH) in 28 proteins; GlycosylTransferases (GT) in 16 proteins; Carbohydrate Esterases (CE) in 2 proteins; Carbohydrate-Binding Modules (CBM) in 8 proteins

GH1 (4): FE337_06335 (LacG) [QTJ60466.1]; FE337_02175 (AscB) [QTJ59711.1]; FE337_06680 [QTJ60510.1]; FE337_02055 [QTJ59689.1]
GH2 (1): FE337_02255 [QTJ59726.1]
GH3 (1): FE337_00760 (NagZ) [QTJ59451.1]
GH13 (5): FE337_00775 [QTJ59454.1]; FE337_04905 [QTJ60207.1]; FE337_08585 [QTJ60827.1]; FE337_00230 [QTJ59352.1]; FE337_08915 (TreC) [QTJ60883.1]
GH20 (1): FE337_01840 (fragment) [QTJ59648.1]
GH29 (2): FE337_06660 [QTJ60953.1]; FE337_00765 [QTJ59452.1]
GH32 (2): FE337_05445 [QTJ60938.1]; FE337_08845 [QTJ60870.1]
GH33 (2): FE337_02220 [QTJ59719.1]; FE337_08380 (fragment) [QTJ60789.1]
GH38 (1): FE337_06675 [QTJ60509.1]
GH73 (1): FE337_05395 [QTJ60297.1]
GH73+CBM50 (1): FE337_07460 [QTJ60652.1]
GH92 (1): FE337_06670 [QTJ60508.1]
GH95 (1): FE337_06320 [QTJ60463.1]
GH125 (1): FE337_06685 [QTJ60511.1]
GT2 (4): FE337_03815 [QTJ60010.1]; FE337_04995 [QTJ60225.1]; FE337_03820 [QTJ60011.1]; FE337_05030 [QTJ60232.1]
GT4 (3): FE337_08615 [QTJ60833.1]; FE337_07160 [QTJ60597.1]; FE337_08625 [QTJ60835.1]
GT5 (1): FE337_04915 (GlgA) [QTJ60209.1]
GT26 (1): FE337_07165 [QTJ60598.1]
GT28 (1): FE337_06075 (MurG) [QTJ60415.1]
GT35 (1): FE337_04910 [QTJ60208.1]
GT51 (3): FE337_05115 [QTJ60248.1]; FE337_03610 [QTJ59975.1]; FE337_05550 [QTJ60322.1]
GT119 (2): FE337_08480 [QTJ60808.1]; FE337_08485 [QTJ60809.1]
CE4 (1): FE337_07255 [QTJ60616.1]
CE9 (1): FE337_07145 (NagA) [QTJ60594.1]
CBM40+GH33 (1): FE337_08385 (fragment) [QTJ60790.1]
CBM41+CBM41+CBM48+GH13 (1): FE337_08560 [QTJ60822.1]
CBM48+GH13 (1): FE337_04930 (GlgB) [QTJ60212.1]
CBM50 (2): FE337_03855 [QTJ60017.1]; FE337_03860 [QTJ60018.1]
CBM50+GH73+CBM50+CBM50+CBM50 (1): FE337_05255 [QTJ60274.1]